Organism: Vanilla planifolia
Source: MapMan bin assignment (PLAZA 5.0)

Genes assigned to this bin (2):
- HPP92_020147
- HPP92_010840

MapMan bin: External stimuli response > gravity > sensing and signalling > signalling protein factor (ARG1)
Identifier: 26.3.1.7
Parent bin: External stimuli response > gravity > sensing and signalling
